# Taurine and hypotaurine metabolism - Ostreococcus tauri
KEGG pathway ota00430
Organism: Ostreococcus tauri (Eukaryotes > Plants > Green algae > Mamiellophyceae)
Genes are placed on KEGG's reference pathway by orthology. The organism may not use every step.
Class: Metabolism > Metabolism of other amino acids

Reactions:
- L-Cysteate => Taurine. L-Cysteate <=> Taurine + CO2 (R01682, EC 4.1.1.15). Catalysed by glutamate decarboxylase: OT_ostta02g03460.
- 3-Sulfino-L-alanine => Hypotaurine. 3-Sulfino-L-alanine <=> Hypotaurine + CO2 (R02466, EC 4.1.1.15). Catalysed by glutamate decarboxylase: OT_ostta02g03460.
- Hypotaurine => Taurine. Hypotaurine + NADPH + H+ + Oxygen <=> Taurine + NADP+ + H2O (R12959, EC 1.8.1.-). Catalysed by dimethylaniline monooxygenase (N-oxide forming) / hypotaurine monooxygenase: OT_ostta18g01140.
